Organism: Halorientalis pallida. Proteins placed by automatic annotation (unreviewed entries).

Sub-pathway: menaquinol from 1,4-dihydroxy-2-naphthoate
Step 1 of 2: 1,4-dihydroxy-2-naphthoate polyprenyltransferase (EC 2.5.1.74). Genes: menA (EAF64_10900, A0A498L118)
  an all-trans-polyprenyl diphosphate + 1,4-dihydroxy-2-naphthoate + H(+) = a 2-demethylmenaquinol + CO2 + diphosphate [RHEA:26478]

Not placed at a step:
Member: o-succinylbenzoate synthase (EC 4.2.1.113). Genes: menC (EAF64_10905, A0A498KWG1)
  (1R,6R)-6-hydroxy-2-succinyl-cyclohexa-2,4-diene-1-carboxylate = 2-succinylbenzoate + H2O [RHEA:10196]
Member: 2-succinyl-5-enolpyruvyl-6-hydroxy-3-cyclohexene-1-carboxylic-acid synthase (EC 2.2.1.9). Genes: menD (EAF64_10860, A0A498KX36)
  isochorismate + 2-oxoglutarate + H(+) = 5-enolpyruvoyl-6-hydroxy-2-succinyl-cyclohex-3-ene-1-carboxylate + CO2 [RHEA:25593]
Member: 1,4-dihydroxy-2-naphthoyl-CoA synthase (EC 4.1.3.36). Genes: menB (EAF64_10890, A0A498L226)
  2-succinylbenzoyl-CoA + H(+) = 1,4-dihydroxy-2-naphthoyl-CoA + H2O [RHEA:26562]
Other members. Genes: EAF64_08970 (A0A498L136)

Pathway: menaquinone biosynthesis (quinol/quinone metabolism) in Halorientalis pallida.
